Organism: Acidaminococcus intestini RyC-MR95. Proteins placed by automatic annotation (unreviewed entries).

Sub-pathway: D-glyceraldehyde 3-phosphate and glycerone phosphate from D-tagatose 6-phosphate
Step 1 of 2: tagatose-6-phosphate kinase (EC 2.7.1.144). Genes: fruK (Acin_1426, G4Q2J2)
  D-tagatofuranose 6-phosphate + ATP = D-tagatofuranose 1,6-bisphosphate + ADP + H(+) [RHEA:12420]

Pathway: D-tagatose 6-phosphate degradation (carbohydrate metabolism) in Acidaminococcus intestini RyC-MR95.
